Organism: Cucumis sativus L.
Source: MapMan bin assignment (PLAZA 5.0)

Genes assigned to this bin (3):
- CsaV3_5G013570
- CsaV3_UNG236470
- CsaV3_UNG236450

MapMan bin: Coenzyme metabolism > NAD/NADP biosynthesis > de-novo pathway > quinolinate phosphoribosyl transferase
Identifier: 7.9.1.3
Parent bin: Coenzyme metabolism > NAD/NADP biosynthesis > de-novo pathway
